Iron-sulfur cluster biosynthesis in Fusarium venenatum

Class: Cofactor biosynthesis. Proteins placed by automatic annotation (unreviewed entries).

Other members. Genes: A0A2L2T9L8
